One subsystem of EMBL GEMs Nocardia crassostreae NBRC 100342, a genome-scale metabolic model of Nocardia crassostreae NBRC 100342: 94 reactions and 24 genes.
The model file names no subsystems; reactions are grouped by the subsystem or pathway that their identifiers have in BiGG, VMH, KEGG or MetaCyc, so a group may be only a fragment of its pathway.

- H+ + Phosphate + Cis-tetradec-7-enoyl-[acyl-carrier protein] (n-C14:1) -> Acyl carrier protein + Tetradecanoyl-phosphate (n-C14:1) in the cytosol. Acyl-(acyl carrier protein):phosphate acyltransferase (C14:1), no gene assigned.
- H2O + Tetradecanoyl-phosphate (n-C14:1) -> 2 H+ + Phosphate + Tetradecenoate (n-C14:1) in the cytosol. Acylphosphatase (C14:1), encoded by WP_067548255.1.
- 2-Acyl-sn-glycero-3-phosphoethanolamine (n-C14:1) + ATP + Tetradecenoate (n-C14:1) -> AMP + Phosphatidylethanolamine (ditetradec-7-enoyl, n-C14:1) + Diphosphate in the cytosol. 2-acyl-glycerophospho-ethanolamine acyltransferase (n-C14:1), encoded by WP_067542467.1 or WP_067548470.1.
- 2-Acyl-sn-glycero-3-phosphoglycerol (n-C14:1) + ATP + Tetradecenoate (n-C14:1) -> AMP + Phosphatidylglycerol (ditetradec-7-enoyl, n-C14:1) + Diphosphate in the cytosol. 2-acyl-glycerophospho-glycerol acyltransferase (n-C14:1), encoded by WP_067542467.1 or WP_067548470.1.
- 2-dodecanoyl-sn-glycerol 3-phosphate + H2O -> Dodecanoate (n-C12:0) + Glycerol 3-phosphate + 2 H+ in the cytosol. Lysophospholipase L2 (2-acylglycerophosphotidate, n-C12:0) (EC 3.1.1.5), encoded by WP_067545629.1.
- 2-Acyl-sn-glycero-3-phosphoethanolamine (n-C12:0) + ATP + Dodecanoate (n-C12:0) -> AMP + Phosphatidylethanolamine (didodecanoyl, n-C12:0) + Diphosphate in the cytosol. 2-acyl-glycerophospho-ethanolamine acyltransferase (n-C12:0), encoded by WP_067542467.1 or WP_067548470.1.
- 2-Acyl-sn-glycero-3-phosphoglycerol (n-C12:0) + ATP + Dodecanoate (n-C12:0) -> AMP + Phosphatidylglycerol (didodecanoyl, n-C12:0) + Diphosphate in the cytosol. 2-acyl-glycerophospho-glycerol acyltransferase (n-C12:0), encoded by WP_067542467.1 or WP_067548470.1.
- Dodecanoyl-ACP (n-C12:0ACP) + Glycerol 3-phosphate -> 1-dodecanoyl-sn-glycerol 3-phosphate + Acyl carrier protein in the cytosol. Glycerol-3-phosphate acyltransferase (C12:0) (EC 2.3.1.15), no gene assigned.
- 1-dodecanoyl-sn-glycerol 3-phosphate + Dodecanoyl-ACP (n-C12:0ACP) -> Acyl carrier protein + 1,2-didodecanoyl-sn-glycerol 3-phosphate in the cytosol. 1-tetradecanoyl-sn-glycerol 3-phosphate O-acyltransferase (n-C12:0) (EC 2.3.1.51), encoded by WP_084530117.1.
- CTP + H+ + 1,2-didodecanoyl-sn-glycerol 3-phosphate -> CDP-1,2-didodecanoylglycerol + Diphosphate in the cytosol. CDP-diacylglycerol synthetase (n-C12:0) (EC 2.7.7.41), encoded by WP_084530157.1.
- CDP-1,2-didodecanoylglycerol + Glycerol 3-phosphate -> CMP + H+ + Phosphatidylglycerophosphate (didodecanoyl, n-C12:0) in the cytosol. Phosphatidylglycerol synthase (n-C12:0) (EC 2.7.8.5), no gene assigned.
- H2O + Phosphatidylglycerophosphate (didodecanoyl, n-C12:0) -> Phosphatidylglycerol (didodecanoyl, n-C12:0) + Phosphate in the cytosol. Phosphatidylglycerol phosphate phosphatase (n-C14:0) (EC 3.1.3.27), no gene assigned.
- Glycerol 3-phosphate + Myristoyl-ACP (n-C14:0ACP) -> 1-tetradecanoyl-sn-glycerol 3-phosphate + Acyl carrier protein in the cytosol. Glycerol-3-phosphate acyltransferase (C14:0) (EC 2.3.1.15), no gene assigned.
- 1-tetradecanoyl-sn-glycerol 3-phosphate + Myristoyl-ACP (n-C14:0ACP) -> Acyl carrier protein + 1,2-ditetradecanoyl-sn-glycerol 3-phosphate in the cytosol. 1-tetradecanoyl-sn-glycerol 3-phosphate O-acyltransferase (n-C14:0) (EC 2.3.1.51), encoded by WP_084530117.1.
- CTP + H+ + 1,2-ditetradecanoyl-sn-glycerol 3-phosphate -> CDP-1,2-ditetradecanoylglycerol + Diphosphate in the cytosol. CDP-diacylglycerol synthetase (n-C14:0) (EC 2.7.7.41), encoded by WP_084530157.1.
- CDP-1,2-ditetradecanoylglycerol + Glycerol 3-phosphate -> CMP + H+ + Phosphatidylglycerophosphate (ditetradecanoyl, n-C14:0) in the cytosol. Phosphatidylglycerol synthase (n-C14:0), no gene assigned.
- H2O + Phosphatidylglycerophosphate (ditetradecanoyl, n-C14:0) -> Phosphatidylglycerol (ditetradecanoyl, n-C14:0) + Phosphate in the cytosol. Phosphatidylglycerol phosphate phosphatase (n-C14:0), no gene assigned.
- Glycerol 3-phosphate + Palmitoyl-ACP (n-C16:0ACP) -> 1-hexadecanoyl-sn-glycerol 3-phosphate + Acyl carrier protein in the cytosol. Glycerol-3-phosphate acyltransferase (C16:0) (EC 2.3.1.15), encoded by WP_067531060.1.
- 1-hexadecanoyl-sn-glycerol 3-phosphate + Palmitoyl-ACP (n-C16:0ACP) -> Acyl carrier protein + 1,2-dihexadecanoyl-sn-glycerol 3-phosphate in the cytosol. 1-hexadecanoyl-sn-glycerol 3-phosphate O-acyltransferase (n-C16:0) (EC 2.3.1.51), encoded by WP_067531124.1 or WP_067542550.1 or WP_067547331.1 or WP_084530117.1.
- CTP + H+ + 1,2-dihexadecanoyl-sn-glycerol 3-phosphate -> CDP-1,2-dihexadecanoylglycerol + Diphosphate in the cytosol. CDP-diacylglycerol synthetase (n-C16:0) (EC 2.7.7.41), encoded by WP_084530115.1 or WP_084530157.1.
- CDP-1,2-dihexadecanoylglycerol + Myo-Inositol -> CMP + H+ + Phosphatidyl 1D myo inositol in the cytosol. CDPPT160, encoded by WP_067540138.1.
- CDP-1,2-dihexadecanoylglycerol + Glycerol 3-phosphate -> CMP + H+ + Phosphatidylglycerophosphate (dihexadecanoyl, n-C16:0) in the cytosol. Phosphatidylglycerol synthase (n-C16:0) (EC 2.7.8.5), encoded by WP_067542039.1 or WP_084530000.1.
- CDP-1,2-dihexadecanoylglycerol + L-Serine -> CMP + H+ + Phosphatidylserine (dihexadecanoyl, n-C16:0) in the cytosol. Phosphatidylserine syntase (n-C16:0) (EC 2.7.8.8), encoded by WP_067547039.1.
- H+ + Phosphatidylserine (dihexadecanoyl, n-C16:0) -> CO2 + Phosphatidylethanolamine (dihexadecanoyl, n-C16:0) in the cytosol. Phosphatidylserine decarboxylase (n-C16:0) (EC 4.1.1.65), encoded by WP_067547114.1.
- H2O + 1,2-dihexadecanoyl-sn-glycerol 3-phosphate -> 1,2-Diacyl-sn-glycerol (dihexadecanoyl, n-C16:0) + Phosphate in the cytosol. Phosphatidate phosphatase (n-C16:0) (EC 3.1.3.4), encoded by WP_067533945.1.
- 1,2-Diacyl-sn-glycerol (dihexadecanoyl, n-C16:0) + ATP -> ADP + H+ + 1,2-dihexadecanoyl-sn-glycerol 3-phosphate in the cytosol. Diacylglycerol kinase (n-C16:0) (EC 2.7.1.107), encoded by WP_067543207.1.
- Glycerol 3-phosphate + Cis-hexadec-9-enoyl-[acyl-carrier protein] (n-C16:1) -> 1-hexadec-9-enoyl-sn-glycerol 3-phosphate + Acyl carrier protein in the cytosol. Glycerol-3-phosphate acyltransferase (C16:1) (EC 2.3.1.15), no gene assigned.
- 1-hexadec-9-enoyl-sn-glycerol 3-phosphate + Cis-hexadec-9-enoyl-[acyl-carrier protein] (n-C16:1) -> Acyl carrier protein + 1,2-dihexadec-9-enoyl-sn-glycerol 3-phosphate in the cytosol. 1-hexadec-7-enoyl-sn-glycerol 3-phosphate O-acyltransferase (n-C16:1) (EC 2.3.1.51), encoded by WP_067542550.1 or WP_084530117.1.
- CTP + H+ + 1,2-dihexadec-9-enoyl-sn-glycerol 3-phosphate -> CDP-1,2-dihexadec-9-enoylglycerol + Diphosphate in the cytosol. CDP-diacylglycerol synthetase (n-C16:1) (EC 2.7.7.41), encoded by WP_084530157.1.
- CDP-1,2-dihexadec-9-enoylglycerol + Glycerol 3-phosphate -> CMP + H+ + Phosphatidylglycerophosphate (dihexadec-9-enoyl, n-C16:1) in the cytosol. Phosphatidylglycerol synthase (n-C16:1) (EC 2.7.8.5), no gene assigned.
- H2O + Phosphatidylglycerophosphate (dihexadec-9-enoyl, n-C16:1) -> Phosphatidylglycerol (dihexadec-9-enoyl, n-C16:1) + Phosphate in the cytosol. Phosphatidylglycerol phosphate phosphatase (n-C16:1) (EC 3.1.3.27), no gene assigned.
- Glycerol 3-phosphate + Octadecanoyl-ACP (n-C18:0ACP) -> 1-octadecanoyl-sn-glycerol 3-phosphate + Acyl carrier protein in the cytosol. Glycerol-3-phosphate acyltransferase (C18:0) (EC 2.3.1.15), no gene assigned.
- 1-octadecanoyl-sn-glycerol 3-phosphate + Octadecanoyl-ACP (n-C18:0ACP) -> Acyl carrier protein + 1,2-dioctadecanoyl-sn-glycerol 3-phosphate in the cytosol. 1-octadecanoyl-sn-glycerol 3-phosphate O-acyltransferase (n-C18:0) (EC 2.3.1.51), encoded by WP_067542550.1 or WP_084530117.1.
- CTP + H+ + 1,2-dioctadecanoyl-sn-glycerol 3-phosphate -> CDP-1,2-dioctadecanoylglycerol + Diphosphate in the cytosol. CDP-diacylglycerol synthetase (n-C18:0) (EC 2.7.7.41), encoded by WP_084530157.1.
- CDP-1,2-dioctadecanoylglycerol + Glycerol 3-phosphate -> CMP + H+ + Phosphatidylglycerophosphate (dioctadecanoyl, n-C18:0) in the cytosol. Phosphatidylglycerol synthase (n-C18:0) (EC 2.7.8.5), no gene assigned.
- H2O + Phosphatidylglycerophosphate (dioctadecanoyl, n-C18:0) -> Phosphatidylglycerol (dioctadecanoyl, n-C18:0) + Phosphate in the cytosol. Phosphatidylglycerol phosphate phosphatase (n-C18:0) (EC 3.1.3.27), no gene assigned.
- CDP-1,2-dioctadecanoylglycerol + L-Serine -> CMP + H+ + Phosphatidylserine (dioctadecanoyl, n-C18:0) in the cytosol. Phosphatidylserine syntase (n-C18:0) (EC 2.7.8.8), encoded by WP_067547039.1.
- H+ + Phosphatidylserine (dioctadecanoyl, n-C18:0) -> CO2 + Phosphatidylethanolamine (dioctadecanoyl, n-C18:0) in the cytosol. Phosphatidylserine decarboxylase (n-C18:0) (EC 4.1.1.65), encoded by WP_067547114.1.
- Glycerol 3-phosphate + Cis-octadec-11-enoyl-[acyl-carrier protein] (n-C18:1) -> 1-octadec-11-enoyl-sn-glycerol 3-phosphate + Acyl carrier protein in the cytosol. Glycerol-3-phosphate acyltransferase (C18:1) (EC 2.3.1.15), no gene assigned.
- 1-octadec-11-enoyl-sn-glycerol 3-phosphate + Cis-octadec-11-enoyl-[acyl-carrier protein] (n-C18:1) -> Acyl carrier protein + 1,2-dioctadec-11-enoyl-sn-glycerol 3-phosphate in the cytosol. 1-octadec-7-enoyl-sn-glycerol 3-phosphate O-acyltransferase (n-C18:1) (EC 2.3.1.51), encoded by WP_067542550.1 or WP_084530117.1.
- CTP + H+ + 1,2-dioctadec-11-enoyl-sn-glycerol 3-phosphate -> CDP-1,2-dioctadec-11-enoylglycerol + Diphosphate in the cytosol. CDP-diacylglycerol synthetase (n-C18:1) (EC 2.7.7.41), encoded by WP_084530157.1.
- CDP-1,2-dioctadec-11-enoylglycerol + Glycerol 3-phosphate -> CMP + H+ + Phosphatidylglycerophosphate (dioctadec-11-enoyl, n-C18:1) in the cytosol. Phosphatidylglycerol synthase (n-C18:1) (EC 2.7.8.5), no gene assigned.
- H2O + Phosphatidylglycerophosphate (dioctadec-11-enoyl, n-C18:1) -> Phosphatidylglycerol (dioctadec-11-enoyl, n-C18:1) + Phosphate in the cytosol. Phosphatidylglycerol phosphate phosphatase (n-C18:1) (EC 3.1.3.27), no gene assigned.
- Glycerol 3-phosphate + NAD+ <-> Dihydroxyacetone phosphate + H+ + NADH in the cytosol. Glycerol-3-phosphate dehydrogenase (NAD) (EC 1.1.1.94), encoded by WP_067538859.1 or WP_067544122.1 or WP_067544847.1.
- 2-tetradecanoyl-sn-glycerol 3-phosphate + H2O -> Glycerol 3-phosphate + 2 H+ + Tetradecanoate (n-C14:0) in the cytosol. Lysophospholipase L2 (2-acylglycerophosphotidate, n-C14:0) (EC 3.1.1.5), encoded by WP_067545629.1.
- 2-Acyl-sn-glycero-3-phosphoethanolamine (n-C14:0) + ATP + Tetradecanoate (n-C14:0) -> AMP + Phosphatidylethanolamine (ditetradecanoyl, n-C14:0) + Diphosphate in the cytosol. 2-acyl-glycerophospho-ethanolamine acyltransferase (n-C14:0), encoded by WP_067542467.1 or WP_067548470.1.
- 2-Acyl-sn-glycero-3-phosphoglycerol (n-C14:0) + ATP + Tetradecanoate (n-C14:0) -> AMP + Phosphatidylglycerol (ditetradecanoyl, n-C14:0) + Diphosphate in the cytosol. 2-acyl-glycerophospho-glycerol acyltransferase (n-C14:0), encoded by WP_067542467.1 or WP_067548470.1.
- 2-hexadecanoyl-sn-glycerol 3-phosphate + H2O -> Glycerol 3-phosphate + 2 H+ + Hexadecanoate (n-C16:0) in the cytosol. Lysophospholipase L2 (2-acylglycerophosphotidate, n-C16:0) (EC 3.1.1.5), encoded by WP_067545629.1.
- 2-Acyl-sn-glycero-3-phosphoethanolamine (n-C16:0) + ATP + Hexadecanoate (n-C16:0) -> AMP + Phosphatidylethanolamine (dihexadecanoyl, n-C16:0) + Diphosphate in the cytosol. 2-acyl-glycerophospho-ethanolamine acyltransferase (n-C16:0) (EC 2.3.1.40), encoded by WP_067542467.1 or WP_067548470.1.
- 2-Acyl-sn-glycero-3-phosphoglycerol (n-C16:0) + ATP + Hexadecanoate (n-C16:0) -> AMP + Phosphatidylglycerol (dihexadecanoyl, n-C16:0) + Diphosphate in the cytosol. 2-acyl-glycerophospho-glycerol acyltransferase (n-C16:0), encoded by WP_067542467.1 or WP_067548470.1.
- 2-hexadec-9-enoyl-sn-glycerol 3-phosphate + H2O -> Glycerol 3-phosphate + 2 H+ + Hexadecenoate (n-C16:1) in the cytosol. Lysophospholipase L2 (2-acylglycerophosphotidate, n-C16:1), encoded by WP_067545629.1.
- 2-Acyl-sn-glycero-3-phosphoethanolamine (n-C16:1) + ATP + Hexadecenoate (n-C16:1) -> AMP + Phosphatidylethanolamine (dihexadec-9enoyl, n-C16:1) + Diphosphate in the cytosol. 2-acyl-glycerophospho-ethanolamine acyltransferase (n-C16:1), encoded by WP_067542467.1 or WP_067548470.1.
- 2-Acyl-sn-glycero-3-phosphoglycerol (n-C16:1) + ATP + Hexadecenoate (n-C16:1) -> AMP + Phosphatidylglycerol (dihexadec-9-enoyl, n-C16:1) + Diphosphate in the cytosol. 2-acyl-glycerophospho-glycerol acyltransferase (n-C16:1), encoded by WP_067542467.1 or WP_067548470.1.
- 2-octadecanoyl-sn-glycerol 3-phosphate + H2O -> Glycerol 3-phosphate + 2 H+ + Octadecanoate (n-C18:0) in the cytosol. Lysophospholipase L2 (2-acylglycerophosphotidate, n-C18:0) (EC 3.1.1.5), encoded by WP_067545629.1.
- 2-Acyl-sn-glycero-3-phosphoethanolamine (n-C18:0) + ATP + Octadecanoate (n-C18:0) -> AMP + Phosphatidylethanolamine (dioctadecanoyl, n-C18:0) + Diphosphate in the cytosol. 2-acyl-glycerophospho-ethanolamine acyltransferase (n-C18:0) (EC 2.3.1.40), encoded by WP_067542467.1 or WP_067548470.1.
- 2-Acyl-sn-glycero-3-phosphoglycerol (n-C18:0) + ATP + Octadecanoate (n-C18:0) -> AMP + Phosphatidylglycerol (dioctadecanoyl, n-C18:0) + Diphosphate in the cytosol. 2-acyl-glycerophospho-glycerol acyltransferase (n-C18:0), encoded by WP_067542467.1 or WP_067548470.1.
- 2-octadec-11-enoyl-sn-glycerol 3-phosphate + H2O -> Glycerol 3-phosphate + 2 H+ + Octadecenoate (n-C18:1) in the cytosol. Lysophospholipase L2 (2-acylglycerophosphotidate, n-C18:1), encoded by WP_067545629.1.
- 2-Acyl-sn-glycero-3-phosphoethanolamine (n-C18:1) + ATP + Octadecenoate (n-C18:1) -> AMP + Phosphatidylethanolamine (dioctadec-11-enoyl, n-C18:1) + Diphosphate in the cytosol. 2-acyl-glycerophospho-ethanolamine acyltransferase (n-C18:1), encoded by WP_067542467.1 or WP_067548470.1.
- 2-Acyl-sn-glycero-3-phosphoglycerol (n-C18:1) + ATP + Octadecenoate (n-C18:1) -> AMP + Phosphatidylglycerol (dioctadec-11-enoyl, n-C18:1) + Diphosphate in the cytosol. 2-acyl-glycerophospho-glycerol acyltransferase (n-C18:1), encoded by WP_067542467.1 or WP_067548470.1.
- 2-Acyl-sn-glycero-3-phosphoethanolamine (n-C16:0) + H2O -> Sn-Glycero-3-phosphoethanolamine + H+ + Hexadecanoate (n-C16:0) in the cytosol. Lysophospholipase L2 (2-acylglycerophosphoethanolamine, n-C16:0) (EC 3.1.1.5), encoded by WP_067541587.1 or WP_067545629.1.
- Sn-Glycero-3-phosphoethanolamine + H2O -> Ethanolamine + Glycerol 3-phosphate + H+ in the cytosol. Glycerophosphodiester phosphodiesterase (Glycerophosphoethanolamine) (EC 3.1.4.46), encoded by WP_067532267.1 or WP_084529855.1.
- 2-Acyl-sn-glycero-3-phosphoethanolamine (n-C18:0) + H2O -> Sn-Glycero-3-phosphoethanolamine + H+ + Octadecanoate (n-C18:0) in the cytosol. Lysophospholipase L2 (2-acylglycerophosphoethanolamine, n-C18:0) (EC 3.1.1.5), encoded by WP_067541587.1 or WP_067545629.1.
- 2-Acyl-sn-glycero-3-phosphoglycerol (n-C12:0) + H2O -> Dodecanoate (n-C12:0) + Glycerophosphoglycerol + H+ in the cytosol. Lysophospholipase L2 (2-acylglycerophosphoglycerol, n-C12:0), encoded by WP_067545629.1.
- Glycerophosphoglycerol + H2O -> Glycerol + Glycerol 3-phosphate + H+ in the cytosol. Glycerophosphodiester phosphodiesterase (Glycerophosphoglycerol) (EC 3.1.4.46), encoded by WP_084529855.1.
- 2-Acyl-sn-glycero-3-phosphoglycerol (n-C14:0) + H2O -> Glycerophosphoglycerol + H+ + Tetradecanoate (n-C14:0) in the cytosol. Lysophospholipase L2 (2-acylglycerophosphoglycerol, n-C14:0), encoded by WP_067545629.1.
- 2-Acyl-sn-glycero-3-phosphoglycerol (n-C16:0) + H2O -> Glycerophosphoglycerol + H+ + Hexadecanoate (n-C16:0) in the cytosol. Lysophospholipase L2 (2-acylglycerophosphoglycerol, n-C16:0), encoded by WP_067545629.1.
- 2-Acyl-sn-glycero-3-phosphoglycerol (n-C16:1) + H2O -> Glycerophosphoglycerol + H+ + Hexadecenoate (n-C16:1) in the cytosol. Lysophospholipase L2 (2-acylglycerophosphoglycerol, n-C16:1), encoded by WP_067545629.1.
- 2-Acyl-sn-glycero-3-phosphoglycerol (n-C18:0) + H2O -> Glycerophosphoglycerol + H+ + Octadecanoate (n-C18:0) in the cytosol. Lysophospholipase L2 (2-acylglycerophosphoglycerol, n-C18:0), encoded by WP_067545629.1.
- 2-Acyl-sn-glycero-3-phosphoglycerol (n-C18:1) + H2O -> Glycerophosphoglycerol + H+ + Octadecenoate (n-C18:1) in the cytosol. Lysophospholipase L2 (2-acylglycerophosphoglycerol, n-C18:1), encoded by WP_067545629.1.
- H2O + Phosphatidylglycerophosphate (dihexadecanoyl, n-C16:0) -> Phosphatidylglycerol (dihexadecanoyl, n-C16:0) + Phosphate in the periplasm. Phosphatidylglycerol phosphate phosphatase (periplasm, n-C16:0) (EC 3.1.3.27), no gene assigned.
- H2O + Phosphatidylglycerol (dihexadecanoyl, n-C16:0) -> 2-Acyl-sn-glycero-3-phosphoglycerol (n-C16:0) + H+ + Hexadecanoate (n-C16:0) in the periplasm. Phospholipase A1 (phosphatidylglycerol, n-C16:0) (periplasm), no gene assigned.
- H2O + 1,2-didodecanoyl-sn-glycerol 3-phosphate -> 2-dodecanoyl-sn-glycerol 3-phosphate + Dodecanoate (n-C12:0) in the periplasm. Phospholipase A1 (phosphatidate, n-C12:0) (periplasm) (EC 3.1.1.32), no gene assigned.
- H2O + 1,2-ditetradecanoyl-sn-glycerol 3-phosphate -> 2-tetradecanoyl-sn-glycerol 3-phosphate + Tetradecanoate (n-C14:0) in the periplasm. Phospholipase A1 (phosphatidate, n-C14:0) (periplasm) (EC 3.1.1.32), no gene assigned.
- H2O + 1,2-dihexadecanoyl-sn-glycerol 3-phosphate -> 2-hexadecanoyl-sn-glycerol 3-phosphate + Hexadecanoate (n-C16:0) in the periplasm. Phospholipase A1 (phosphatidate, n-C16:0) (periplasm) (EC 3.1.1.32), no gene assigned.
- H2O + 1,2-dihexadec-9-enoyl-sn-glycerol 3-phosphate -> 2-hexadec-9-enoyl-sn-glycerol 3-phosphate + Hexadecenoate (n-C16:1) in the periplasm. Phospholipase A1 (phosphatidate, n-C16:1) (periplasm), no gene assigned.
- H2O + 1,2-dioctadecanoyl-sn-glycerol 3-phosphate -> 2-octadecanoyl-sn-glycerol 3-phosphate + Octadecanoate (n-C18:0) in the periplasm. Phospholipase A1 (phosphatidate, n-C18:0) (periplasm) (EC 3.1.1.32), no gene assigned.
- H2O + 1,2-dioctadec-11-enoyl-sn-glycerol 3-phosphate -> 2-octadec-11-enoyl-sn-glycerol 3-phosphate + Octadecenoate (n-C18:1) in the periplasm. Phospholipase A1 (phosphatidate, n-C18:1) (periplasm), no gene assigned.
- H2O + Phosphatidylethanolamine (didodecanoyl, n-C12:0) -> 2-Acyl-sn-glycero-3-phosphoethanolamine (n-C12:0) + Dodecanoate (n-C12:0) + H+ in the periplasm. Phospholipase A1 (phosphatidylethanolamine, n-C12:0) (periplasm), no gene assigned.
- H2O + Phosphatidylethanolamine (ditetradecanoyl, n-C14:0) -> 2-Acyl-sn-glycero-3-phosphoethanolamine (n-C14:0) + H+ + Tetradecanoate (n-C14:0) in the periplasm. Phospholipase A1 (phosphatidylethanolamine, n-C14:0) (periplasm), no gene assigned.
- H2O + Phosphatidylethanolamine (ditetradec-7-enoyl, n-C14:1) -> 2-Acyl-sn-glycero-3-phosphoethanolamine (n-C14:1) + H+ + Tetradecenoate (n-C14:1) in the periplasm. Phospholipase A1 (phosphatidylethanolamine, n-C14:1) (periplasm), no gene assigned.
- H2O + Phosphatidylethanolamine (dihexadecanoyl, n-C16:0) -> 2-Acyl-sn-glycero-3-phosphoethanolamine (n-C16:0) + H+ + Hexadecanoate (n-C16:0) in the periplasm. Phospholipase A1 (phosphatidylethanolamine, n-C16:0) (periplasm) (EC 3.1.1.32), no gene assigned.
- H2O + Phosphatidylethanolamine (dihexadec-9enoyl, n-C16:1) -> 2-Acyl-sn-glycero-3-phosphoethanolamine (n-C16:1) + H+ + Hexadecenoate (n-C16:1) in the periplasm. Phospholipase A1 (phosphatidylethanolamine, n-C16:1) (periplasm), no gene assigned.
- H2O + Phosphatidylethanolamine (dioctadecanoyl, n-C18:0) -> 2-Acyl-sn-glycero-3-phosphoethanolamine (n-C18:0) + H+ + Octadecanoate (n-C18:0) in the periplasm. Phospholipase A1 (phosphatidylethanolamine, n-C18:0) (periplasm) (EC 3.1.1.32), no gene assigned.
- H2O + Phosphatidylethanolamine (dioctadec-11-enoyl, n-C18:1) -> 2-Acyl-sn-glycero-3-phosphoethanolamine (n-C18:1) + H+ + Octadecenoate (n-C18:1) in the periplasm. Phospholipase A1 (phosphatidylethanolamine, n-C18:1) (periplasm), no gene assigned.
- H2O + Phosphatidylglycerol (didodecanoyl, n-C12:0) -> 2-Acyl-sn-glycero-3-phosphoglycerol (n-C12:0) + Dodecanoate (n-C12:0) + H+ in the periplasm. Phospholipase A1 (phosphatidylglycerol, n-C12:0) (periplasm), no gene assigned.
- H2O + Phosphatidylglycerol (ditetradecanoyl, n-C14:0) -> 2-Acyl-sn-glycero-3-phosphoglycerol (n-C14:0) + H+ + Tetradecanoate (n-C14:0) in the periplasm. Phospholipase A1 (phosphatidylglycerol, n-C14:0) (periplasm), no gene assigned.
- H2O + Phosphatidylglycerol (ditetradec-7-enoyl, n-C14:1) -> 2-Acyl-sn-glycero-3-phosphoglycerol (n-C14:1) + H+ + Tetradecenoate (n-C14:1) in the periplasm. Phospholipase A1 (phosphatidylglycerol, n-C14:1) (periplasm), no gene assigned.
- H2O + Phosphatidylglycerol (dihexadec-9-enoyl, n-C16:1) -> 2-Acyl-sn-glycero-3-phosphoglycerol (n-C16:1) + H+ + Hexadecenoate (n-C16:1) in the periplasm. Phospholipase A1 (phosphatidylglycerol, n-C16:1) (periplasm), no gene assigned.
- H2O + Phosphatidylglycerol (dioctadecanoyl, n-C18:0) -> 2-Acyl-sn-glycero-3-phosphoglycerol (n-C18:0) + H+ + Octadecanoate (n-C18:0) in the periplasm. Phospholipase A1 (phosphatidylglycerol, n-C18:0) (periplasm), no gene assigned.
- H2O + Phosphatidylglycerol (dioctadec-11-enoyl, n-C18:1) -> 2-Acyl-sn-glycero-3-phosphoglycerol (n-C18:1) + H+ + Octadecenoate (n-C18:1) in the periplasm. Phospholipase A1 (phosphatidylglycerol, n-C18:1) (periplasm), no gene assigned.
- H2O + Cdp diacylglycerol (C16:0, C19:0) -> CMP + 2 H+ + 1,2-sn-glycerol 3-phosphate in the cytosol. CDP-Diacylglycerol pyrophostatase (C16:0, C19:0), no gene assigned.
- CTP + H+ + 1,2-sn-glycerol 3-phosphate -> Diphosphate + Cdp diacylglycerol (C16:0, C19:0) in the cytosol. CDP-diacylglycerol synthetase (C16:0, C19:0), encoded by WP_084530115.1.
- H2O + Cdp diacylglycerol (C19:0, C19:0) -> CMP + 2 H+ + 1,2-sn-glycerol 3-phosphate in the cytosol. CDAPPA190, no gene assigned.
- CTP + H+ + 1,2-sn-glycerol 3-phosphate -> Diphosphate + Cdp diacylglycerol (C19:0, C19:0) in the cytosol. DASYN190190, encoded by WP_084530115.1.

Subsystem: Glycerophospholipid metabolism